One subsystem of AGORA2 Brevibacterium massiliense 5401308, a genome-scale metabolic model of Brevibacterium massiliense 5401308, version 2.01: 18 reactions and 5 genes.

- L-alanyl-L-aspartate + H2O <-> L-alanine + L-aspartate in the cytosol. Hydrolysis of L-alanyl-L-aspartate (EC 3.4.11.23), encoded by (g.25151.CDS.34 or g.25151.CDS.311) or g.25151.CDS.15 or (g.25151.CDS.1120 or g.25151.CDS.1767).
- L-alanyl-L-glutamine + H2O <-> L-alanine + L-glutamine in the cytosol. Hydrolysis of L-alanyl-L-glutamine (EC 3.4.11.23), encoded by (g.25151.CDS.311 or g.25151.CDS.34) or g.25151.CDS.15 or (g.25151.CDS.1767 or g.25151.CDS.1120).
- L-alanyl-L-glutamate + H2O <-> L-alanine + L-glutamate in the cytosol. Hydrolysis of L-alanyl-L-glutamate (EC 3.4.11.23), encoded by (g.25151.CDS.311 or g.25151.CDS.34) or g.25151.CDS.15 or (g.25151.CDS.1120 or g.25151.CDS.1767).
- L-alanylglycine + H2O <-> L-alanine + Glycine in the cytosol. Hydrolysis of L-alanylglycine (EC 3.4.11.23), encoded by (g.25151.CDS.34 or g.25151.CDS.311) or g.25151.CDS.15 or (g.25151.CDS.1767 or g.25151.CDS.1120).
- L-alanyl-L-histidine + H2O <-> L-alanine + L-histidine in the cytosol. Hydrolysis of L-alanyl-L-histidine (EC 3.4.11.23), encoded by (g.25151.CDS.34 or g.25151.CDS.311) or g.25151.CDS.15 or (g.25151.CDS.1767 or g.25151.CDS.1120).
- L-alanyl-L-leucine + H2O <-> L-alanine + L-leucine in the cytosol. Hydrolysis of L-alanyl-L-leucine (EC 3.4.11.23), encoded by (g.25151.CDS.34 or g.25151.CDS.311) or g.25151.CDS.15 or (g.25151.CDS.1767 or g.25151.CDS.1120).
- L-alanyl-L-threonine + H2O <-> L-alanine + L-threonine in the cytosol. Hydrolysis of L-alanyl-L-threonine (EC 3.4.11.23), encoded by (g.25151.CDS.34 or g.25151.CDS.311) or g.25151.CDS.15 or (g.25151.CDS.1767 or g.25151.CDS.1120).
- H2O + L-methionyl-L-alanine <-> L-alanine + L-methionine in the cytosol. Hydrolysis of L-methionyl-L-alanine (EC 3.4.11.23), encoded by (g.25151.CDS.34 or g.25151.CDS.311) or g.25151.CDS.15 or (g.25151.CDS.1120 or g.25151.CDS.1767).
- Glycyl-L-methionine + H2O <-> Glycine + L-methionine in the cytosol. Hydrolysis of Glycyl-L-methionine (EC 3.4.11.23), encoded by (g.25151.CDS.34 or g.25151.CDS.311) or g.25151.CDS.15 or (g.25151.CDS.1767 or g.25151.CDS.1120).
- Glycyl-L-asparagine + H2O <-> L-asparagine + Glycine in the cytosol. Hydrolysis of Glycyl-L-asparagine (EC 3.4.11.23), encoded by (g.25151.CDS.311 or g.25151.CDS.34) or g.25151.CDS.15 or (g.25151.CDS.1120 or g.25151.CDS.1767).
- Glycyl-L-aspartate + H2O <-> L-aspartate + Glycine in the cytosol. Hydrolysis of Glycyl-L-aspartate (EC 3.4.11.23), encoded by (g.25151.CDS.34 or g.25151.CDS.311) or g.25151.CDS.15 or (g.25151.CDS.1120 or g.25151.CDS.1767).
- Glycyl-L-glutamine + H2O <-> L-glutamine + Glycine in the cytosol. Hydrolysis of Glycyl-L-glutamine (EC 3.4.11.23), encoded by (g.25151.CDS.311 or g.25151.CDS.34) or g.25151.CDS.15 or (g.25151.CDS.1767 or g.25151.CDS.1120).
- Glycyl-L-glutamate + H2O <-> L-glutamate + Glycine in the cytosol. Hydrolysis of Glycyl-L-glutamate (EC 3.4.11.23), encoded by (g.25151.CDS.34 or g.25151.CDS.311) or g.25151.CDS.15 or (g.25151.CDS.1120 or g.25151.CDS.1767).
- Glycylleucine + H2O <-> Glycine + L-leucine in the cytosol. Hydrolysis of Glycylleucine (EC 3.4.11.2), encoded by (g.25151.CDS.34 or g.25151.CDS.311) or g.25151.CDS.15 or (g.25151.CDS.1767 or g.25151.CDS.1120).
- Glycylphenylalanine + H2O <-> Glycine + L-phenylalanine in the cytosol. Hydrolysis of Glycylphenylalanine (EC 3.4.11.2), encoded by (g.25151.CDS.311 or g.25151.CDS.34) or g.25151.CDS.15 or (g.25151.CDS.1120 or g.25151.CDS.1767).
- Glycylproline + H2O <-> Glycine + L-proline in the cytosol. Hydrolysis of Prolylglycine (EC 3.4.13.18), encoded by (g.25151.CDS.311 or g.25151.CDS.34) or g.25151.CDS.15 or (g.25151.CDS.1767 or g.25151.CDS.1120).
- Glycyl-L-tyrosine + H2O <-> Glycine + L-tyrosine in the cytosol. Hydrolysis of Glycyl-L-tyrosine (EC 3.4.11.23), encoded by (g.25151.CDS.311 or g.25151.CDS.34) or g.25151.CDS.15 or (g.25151.CDS.1120 or g.25151.CDS.1767).
- Gly-Cys + H2O -> L-cysteine + Glycine in the cytosol. Gly-Cys aminopeptidase, encoded by (g.25151.CDS.34 or g.25151.CDS.311) or g.25151.CDS.15 or (g.25151.CDS.1767 or g.25151.CDS.1120).

Genes: g.25151.CDS.34, g.25151.CDS.311, g.25151.CDS.15, g.25151.CDS.1120, g.25151.CDS.1767

Subsystem: Peptide metabolism